MapMan bin: Phytohormone action > jasmonic acid > perception and signal transduction > receptor complex > component JAZ
Species: Oryza sativa ssp. indica
Database: MapMan bin assignment (PLAZA 5.0)
Identifier: 11.7.2.1.2
Parent bin: Phytohormone action > jasmonic acid > perception and signal transduction > receptor complex

Genes assigned to this bin (2):
- OsR498G0306144200.01
- OsR498G0714752500.01
